GNAI3: predicted functional interactions
Reactome functional interaction network. Organism: Homo sapiens.

- GNAI3 has a predicted functional interaction (classifier score) with ECT2 (0.88), GNA11 (0.91), GNA12 (0.91), GNA13 (0.91), GNA14 (0.91), GNAI2 (0.97), GNAO1 (0.98), GNAQ (0.90), GNAT2 (0.95), HSPA1A (0.89), HSPA8 (0.89), PLCB2 (0.88), PLCB3 (0.88), PLCH1 (0.88), PLCH2 (0.88), RHOJ (0.89), RIC8A (0.95), YWHAQ (0.96).